L-valine biosynthesis in Propionicimonas paludicola

Class: Amino-acid biosynthesis. Proteins placed by automatic annotation (unreviewed entries).

Sub-pathway: L-valine from pyruvate
Step 1 of 4: acetolactate synthase (EC 2.2.1.6). Genes: ATK74_1078 (A0A2A9CQ57), ATK74_1077 (A0A2A9CSF0)
  2 pyruvate + H(+) = (2S)-2-acetolactate + CO2 [RHEA:25249]
Step 2 of 4: ketol-acid reductoisomerase (NADP(+)) (EC 1.1.1.86); ketol-acid reductoisomerase [NAD(P)(+)] (EC 1.1.1.383). Genes: ilvC (ATK74_1079, A0A2A9CQ30)
  (2R)-2,3-dihydroxy-3-methylbutanoate + NADP(+) = (2S)-2-acetolactate + NADPH + H(+) [RHEA:22068]
  (2R,3R)-2,3-dihydroxy-3-methylpentanoate + NADP(+) = (S)-2-ethyl-2-hydroxy-3-oxobutanoate + NADPH + H(+) [RHEA:13493]
Step 3 of 4: dihydroxy-acid dehydratase (EC 4.2.1.9). Genes: ilvD (ATK74_3006, A0A2A9CVI3)
  (2R)-2,3-dihydroxy-3-methylbutanoate = 3-methyl-2-oxobutanoate + H2O [RHEA:24809]
  (2R,3R)-2,3-dihydroxy-3-methylpentanoate = (S)-3-methyl-2-oxopentanoate + H2O [RHEA:27694]
Step 4 of 4: branched-chain-amino-acid transaminase (EC 2.6.1.42). Genes: ATK74_1084 (A0A2A9CSJ6)
  L-isoleucine + 2-oxoglutarate = (S)-3-methyl-2-oxopentanoate + L-glutamate [RHEA:24801]
  L-valine + 2-oxoglutarate = 3-methyl-2-oxobutanoate + L-glutamate [RHEA:24813]
  L-leucine + 2-oxoglutarate = 4-methyl-2-oxopentanoate + L-glutamate [RHEA:18321]
